One subsystem of AGORA2 Bacillus subtilis subsp subtilis 516 BAMY 102 633920 16710904, a genome-scale metabolic model of Bacillus subtilis subsp subtilis 516 BAMY 102 633920 16710904, version 2.01: 10 reactions and 11 genes.

- L-alanine + glyoxylate → Glycine + Pyruvate in the cytosol. Alanine glyoxylate aminotransferase (irreversible) (EC 2.6.1.44), encoded by ADB62_RS00300 and ADB62_RS00300.
- L-alanine + H2O + NAD+ ⇌ H+ + NADH + Ammonium + Pyruvate in the cytosol. Alanine dehydrogenase (EC 1.4.1.1), encoded by ADB62_RS07905.
- L-alanine ⇌ D-alanine in the cytosol. Alanine Racemase (EC 5.1.1.1), encoded by ADB62_RS03515 or ADB62_RS00100.
- 2 D-alanine + ATP → ADP + D-Alanyl-D-alanine + H+ + phosphate in the cytosol. D-alanine--D-alanine ligase (EC 6.3.2.4), no gene assigned.
- D-alanine + FAD + H2O → FADH2 + Ammonium + Pyruvate in the cytosol. D-Amino acid dehydrogenase (EC 1.4.99.1), encoded by ADB62_RS00355.
- L-asparagine + H2O → L-aspartate + Ammonium in the cytosol. L-Asparagine Amidohydrolase / Cyanoamino Acid Metabolism / Nitrogen Metabolism Ec:3.5.1.1 Ec:3.5.1.38, encoded by ADB62_RS04300.
- L-aspartate + ATP + L-citrulline → AMP + N(omega)-(L-Arginino)succinate + H+ + Diphosphate in the cytosol. Argininosuccinate Synthase (EC 6.3.4.5), encoded by ADB62_RS14520.
- N(omega)-(L-Arginino)succinate ⇌ L-arginine + Fumarate in the cytosol. Argininosuccinate Lyase (EC 4.3.2.1), encoded by ADB62_RS14525.
- L-aspartate → Fumarate + Ammonium in the cytosol. L-aspartase (EC 4.3.1.1), encoded by ADB62_RS18060.
- 2-Oxoglutarate + L-aspartate ⇌ L-glutamate + Oxaloacetate in the cytosol. Aspartate Transaminase (EC 2.6.1.1), encoded by ADB62_RS18645 or ADB62_RS06325.

Subsystem: Alanine and aspartate metabolism